One subsystem of 16bestgem Desmarestia herbacea MALE, a genome-scale metabolic model of Desmarestia herbacea: 5 reactions and 13 genes.

reaction | equation | compartment | EC | gene rule | PMID
Acetate:CoA ligase (AMP-forming) | CoA + acetate + ATP <=> acetyl-CoA + diphosphate + AMP | cytosol | - | (D_herbacea_M_contig5_11896_1) or (D_herbacea_M_contig145_2652_1) or (D_herbacea_M_contig54_12480_1) or (D_herbacea_M_contig61_13432_1) | -
Formate:tetrahydrofolate ligase (ADP-forming) | a tetrahydrofolate + ATP + formate => an N10-formyltetrahydrofolate + ADP + phosphate | cytosol | - | (D_herbacea_M_contig17_3789_1) or (D_herbacea_M_contig10_281_1) or (D_herbacea_M_contig52_12200_1) or (D_herbacea_M_contig704_14300_1) | -
5,10-Methenyltetrahydrofolate 5-hydrolase(decyclizing) | a 5,10-methenyltetrahydrofolate + H2O <=> an N10-formyltetrahydrofolate + H+ | cytosol | - | (D_herbacea_M_contig17_3789_1) or (D_herbacea_M_contig10_281_1) or (D_herbacea_M_contig704_14300_1) or (D_herbacea_M_contig52_12200_1) | -
glycine synthase | glycine + a tetrahydrofolate + NAD+ <=> a 5,10-methylenetetrahydrofolate + ammonium + CO2 + NADH | cytosol | - | (D_herbacea_M_contig1_103_1) or (D_herbacea_M_contig31_8394_1) or (D_herbacea_M_contig1_104_1) or (D_herbacea_M_contig130_2000_1) | -
5,10-methylenetetrahydrofolate:NADP+ oxidoreductase | a 5,10-methylenetetrahydrofolate + NADP+ <=> a 5,10-methenyltetrahydrofolate + NADPH | cytosol | - | (D_herbacea_M_contig17_3789_1) or (D_herbacea_M_contig10_281_1) or (D_herbacea_M_contig52_12200_1) or (D_herbacea_M_contig586_13053_1) or (D_herbacea_M_contig704_14300_1) | -

Genes: D_herbacea_M_contig5_11896_1, D_herbacea_M_contig145_2652_1, D_herbacea_M_contig54_12480_1, D_herbacea_M_contig61_13432_1, D_herbacea_M_contig17_3789_1, D_herbacea_M_contig10_281_1, D_herbacea_M_contig52_12200_1, D_herbacea_M_contig704_14300_1, D_herbacea_M_contig1_103_1, D_herbacea_M_contig31_8394_1, D_herbacea_M_contig1_104_1, D_herbacea_M_contig130_2000_1, D_herbacea_M_contig586_13053_1

Subsystem: reductive glycine pathway of autotrophic CO2 fixation